MapMan bin: Lipid metabolism > lipid degradation > fatty acid degradation
Species: Oryza sativa Kitaake
Database: MapMan bin assignment (PLAZA 5.0)
Identifier: 5.7.3
Parent bin: Lipid metabolism > lipid degradation
Child terms with annotated genes: Lipid metabolism > lipid degradation > fatty acid degradation > peroxisomal long-chain acyl-CoA synthetase (LACS6/7) (2); Lipid metabolism > lipid degradation > fatty acid degradation > core beta-oxidation (12); Lipid metabolism > lipid degradation > fatty acid degradation > alternative beta-oxidation (2); Lipid metabolism > lipid degradation > fatty acid degradation > alpha-oxidation (1); Lipid metabolism > lipid degradation > fatty acid degradation > auxiliary degradation activities (9); Lipid metabolism > lipid degradation > fatty acid degradation > glyoxylate cycle (9)

Lipid metabolism > lipid degradation > fatty acid degradation > peroxisomal long-chain acyl-CoA synthetase (LACS6/7) (2):
OsKitaake11g030700, OsKitaake12g034800

Lipid metabolism > lipid degradation > fatty acid degradation > core beta-oxidation (12):
- OsKitaake01g041900
- OsKitaake01g162100
- OsKitaake02g121500
- OsKitaake02g384100
- OsKitaake05g042100
- OsKitaake05g048500
- OsKitaake05g133000
- OsKitaake06g146600
- OsKitaake06g147300
- OsKitaake06g149500
- OsKitaake10g119900
- OsKitaake11g192200

Lipid metabolism > lipid degradation > fatty acid degradation > alternative beta-oxidation (2):
- OsKitaake07g271900
- OsKitaake09g184600

Lipid metabolism > lipid degradation > fatty acid degradation > alpha-oxidation (1):
OsKitaake12g118500

Lipid metabolism > lipid degradation > fatty acid degradation > auxiliary degradation activities (9):
OsKitaake01g075000, OsKitaake01g454300, OsKitaake02g275700, OsKitaake02g275800, OsKitaake02g275900, OsKitaake04g218400, OsKitaake04g218500, OsKitaake04g259500, OsKitaake05g235600

Lipid metabolism > lipid degradation > fatty acid degradation > glyoxylate cycle (9):
- OsKitaake02g099900
- OsKitaake03g030500
- OsKitaake03g149600
- OsKitaake03g149700
- OsKitaake03g356400
- OsKitaake04g176700
- OsKitaake07g168800
- OsKitaake08g058600
- OsKitaake12g221800
